# Glycerolipid metabolism - Rhodovulum sulfidophilum
KEGG pathway rsu00561
Organism: Rhodovulum sulfidophilum (Prokaryotes > Bacteria > Alphaproteobacteria > Rhodovulum)
Projected from a reference pathway through KEGG orthologs, so not all of it need apply to this organism.
Class: Metabolism > Lipid metabolism

## Reactions
* 1-Acyl-sn-glycerol 3-phosphate => Phosphatidate. Phosphatidate + CoA <=> 1-Acyl-sn-glycerol 3-phosphate + Acyl-CoA (R02241, EC 2.3.1.51). Catalysed by 1-acyl-sn-glycerol-3-phosphate acyltransferase: NHU_02805.
* UDP-glucose => UDP-6-sulfoquinovose. UDP-glucose + Sulfite <=> UDP-6-sulfoquinovose + H2O (R05775, EC 3.13.1.1). Catalysed by UDP-sulfoquinovose synthase: NHU_01930.
* Glycerol => sn-Glycerol 3-phosphate. ATP + Glycerol <=> ADP + sn-Glycerol 3-phosphate (R00847, EC 2.7.1.30). Catalysed by glycerol kinase: NHU_02635.
* Acyl phosphate + sn-Glycerol 3-phosphate => 1-Acyl-sn-glycerol 3-phosphate. Acyl phosphate + sn-Glycerol 3-phosphate <=> 1-Acyl-sn-glycerol 3-phosphate + Orthophosphate (R12241, EC 2.3.1.275). Catalysed by acyl phosphate:glycerol-3-phosphate acyltransferase: NHU_02853.
* D-Glyceraldehyde <=> D-Glycerate. D-Glyceraldehyde + NAD+ + H2O <=> D-Glycerate + NADH + H+ (R01752, EC 1.2.1.3). Catalysed by aldehyde dehydrogenase (NAD+): NHU_00616, NHU_01525, NHU_03367, NHU_03378.
* D-Glycerate => 2-Phospho-D-glycerate. D-Glycerate + ATP <=> 2-Phospho-D-glycerate + ADP (R08572, EC 2.7.1.165). Catalysed by glycerate 2-kinase: NHU_00524, NHU_01531.
* Acyl-[acyl-carrier protein] => Acyl phosphate. Acyl-[acyl-carrier protein] + Orthophosphate <=> Acyl phosphate + Acyl-carrier protein (R12240, EC 2.3.1.274). Catalysed by phosphate acyltransferase: NHU_01436.
